Organism: Aplosporella prunicola CBS 121167. Proteins placed by automatic annotation (unreviewed entries).

Sub-pathway: protein N(6)-(lipoyl)lysine from octanoyl-[acyl-carrier-protein]
Step 1 of 2: lipoyl(octanoyl) transferase (EC 2.3.1.181). Genes: K452DRAFT_254991 (A0A6A6B4C5)
  octanoyl-[ACP] + L-lysyl-[protein] = N(6)-octanoyl-L-lysyl-[protein] + holo-[ACP] + H(+) [RHEA:17665]
Step 2 of 2: lipoyl synthase (EC 2.8.1.8). Genes: K452DRAFT_263803 (A0A6A6BSG7)
  [[Fe-S] cluster scaffold protein carrying a second [4Fe-4S](2+) cluster] + N(6)-octanoyl-L-lysyl-[protein] + 2 oxidized [2Fe-2S]-[ferredoxin] + 2 S-adenosyl-L-methionine + 4 H(+) = [[Fe-S] cluster scaffold protein] + N(6)-[(R)-dihydrolipoyl]-L-lysyl-[protein] + 4 Fe(3+) + 2 hydrogen sulfide + 2 5'-deoxyadenosine + 2 L-methionine + 2 reduced [2Fe-2S]-[ferredoxin] [RHEA:16585]

Pathway: protein lipoylation via endogenous pathway (protein modification) in Aplosporella prunicola CBS 121167.
